heterolactic fermentation in Saccharina japonica
Subsystem of sjapgem S.japonica carotenoid curated, a genome-scale metabolic model of Saccharina japonica. It holds 16 reactions and 53 genes.

reaction | equation | compartment | EC | gene rule | PMID
2PGADEHYDRAT-RXN: enolase | 2-phospho-D-glycerate <-> H2O + phosphoenolpyruvate | cytosol | - | (SJ17529) or (SJ13450) or (SJ08386) | -
PEPDEPHOS-RXN: pyruvate kinase | phosphoenolpyruvate + ADP + H+ -> ATP + pyruvate | cytosol | - | (SJ13451) or (SJ17585) or (SJ18193) or (SJ18192) | -
DLACTDEHYDROGNAD-RXN: D-lactate dehydrogenase | pyruvate + NADH + H+ -> (R)-lactate + NAD+ | cytosol | - | (SJ20245) or (SJ21294) | -
L-LACTATE-DEHYDROGENASE-RXN: (S)-Lactate:NAD+ oxidoreductase | NAD+ + (S)-lactate <-> pyruvate + NADH + H+ | cytosol | - | SJ03192 | -
ALCOHOL-DEHYDROG-RXN: alcohol dehydrogenase (NAD) | ethanol + NAD+ <-> acetaldehyde + NADH + H+ | cytosol | - | (SJ21601) or (SJ14768) or (SJ07759) | -
FRUCTOKINASE-RXN: manno(fructo)kinase | β-D-fructofuranose + ATP -> H+ + β-D-fructofuranose 6-phosphate + ADP | cytosol | - | (SJ04919) or (SJ12224) | -
PGLUCISOM-RXN: phosphoglucose isomerase | D-glucopyranose 6-phosphate <-> β-D-fructofuranose 6-phosphate | cytosol | - | (SJ08179) or (SJ00085) | -
GAPOXNPHOSPHN-RXN: glyceraldehyde 3-phosphate dehydrogenase | D-glyceraldehyde 3-phosphate + phosphate + NAD+ <-> H+ + 3-phospho-D-glyceroyl-phosphate + NADH | cytosol | - | (SJ07665) or (SJ05204) or (SJ00348) or (SJ14154) or (SJ05251) | -
PHOSGLYPHOS-RXN: phosphoglycerate kinase | 3-phospho-D-glycerate + ATP <-> 3-phospho-D-glyceroyl-phosphate + ADP | cytosol | - | (SJ15971) or (SJ18020) or (SJ05024) or (SJ15992) or (SJ10780) or (SJ15991) | -
GLUCOKIN-RXN: hexokinase | ATP + D-glucopyranose -> D-glucopyranose 6-phosphate + ADP + H+ | cytosol | - | (SJ19906) or (SJ04919) or (SJ12224) | -
GLU6PDEHYDROG-RXN: glucose-6-phosphate dehydrogenase (NADP+) | NADP+ + D-glucopyranose 6-phosphate -> 6-phospho D-glucono-1,5-lactone + NADPH + H+ | cytosol | - | SJ11913 | -
6PGLUCONOLACT-RXN: 6-phosphogluconolactonase | 6-phospho D-glucono-1,5-lactone + H2O -> H+ + D-gluconate 6-phosphate | cytosol | - | (SJ10585) or (SJ07027) | -
6PGLUCONDEHYDROG-RXN: phosphogluconate dehydrogenase [NAD(P)+-dependent, decarboxylating] | D-gluconate 6-phosphate + NAD(P)+ -> D-ribulose 5-phosphate + NAD(P)H + CO2 | cytosol | - | (SJ06127) or (SJ11912) or (SJ14331) or (SJ11815) or (SJ00878) or (SJ15062) or (SJ12698) or (SJ16180) or (SJ07211) or (SJ22264) or (SJ12699) | -
RIBULP3EPIM-RXN: ribulose-5-phosphate 3-epimerase | D-ribulose 5-phosphate <-> D-xylulose 5-phosphate | cytosol | - | (SJ11687) or (SJ04905) | -
PHOSACETYLTRANS-RXN: phosphate acetyltransferase | phosphate + acetyl-CoA <-> acetyl phosphate + CoA | cytosol | - | (SJ07682) or (SJ04728) | -
RXN-15513: phosphoglycerate mutase | 2-phospho-D-glycerate <-> 3-phospho-D-glycerate | cytosol | - | (SJ09590) or (SJ14916) or (SJ12497) or (SJ13678) or (SJ15529) or (SJ21685) | -

Genes: SJ17529, SJ13450, SJ08386, SJ06127, SJ11912, SJ14331, SJ11815, SJ00878, SJ15062, SJ12698, SJ16180, SJ07211, SJ22264, SJ12699, SJ10585, SJ07027, SJ21601, SJ14768, SJ07759, SJ20245, SJ21294, SJ04919, SJ12224, SJ07665, SJ05204, SJ00348, SJ14154, SJ05251, SJ11913, SJ19906, SJ03192, SJ13451, SJ17585, SJ18193, SJ18192, SJ08179, SJ00085, SJ07682, SJ04728, SJ15971, SJ18020, SJ05024, SJ15992, SJ10780, SJ15991, SJ11687, SJ04905, SJ09590, SJ14916, SJ12497, SJ13678, SJ15529, SJ21685